Organism: Natrarchaeobius oligotrophus. Proteins placed by automatic annotation (unreviewed entries).

Sub-pathway: UMP from uracil
Step 1 of 1: uracil phosphoribosyltransferase (EC 2.4.2.9). Genes: upp (EA472_19420, A0A3N6NES5)
  UMP + diphosphate = 5-phospho-alpha-D-ribose 1-diphosphate + uracil [RHEA:13017]

Pathway: UMP biosynthesis via salvage pathway (pyrimidine metabolism) in Natrarchaeobius oligotrophus.
